Tricarboxylic acid cycle in Penicillium coprophilum

Class: Carbohydrate metabolism. Proteins placed by automatic annotation (unreviewed entries).

Sub-pathway: succinate from succinyl-CoA (ligase route)
Step 1 of 1: succinate--CoA ligase (ADP-forming) (EC 6.2.1.5). Genes: PENCOP_c007G03134 (A0A1V6UKX9), PENCOP_c006G00205 (A0A1V6UPD2)
  succinate + ATP + CoA = succinyl-CoA + ADP + phosphate [RHEA:17661]

Sub-pathway: fumarate from succinate (eukaryal route)
Step 1 of 1: succinate dehydrogenase (EC 1.3.5.1). Genes: PENCOP_c010G01974 (A0A1V6UFC0)
  a quinone + succinate = fumarate + a quinol [RHEA:40523]

Not placed at a step:
Other members. Genes: PENCOP_c011G04532 (A0A1V6UEE5)
